A KEGG organism pathway
Organism: Hwangdonia lutea (Prokaryotes > Bacteria > Bacteroidota > Hwangdonia)
Derived from the reference map by orthology, which does not show that the pathway is active here.
Only part of this genome's gene assignments is listed here.

## Reaction sequence 1 (genes listed for only part of it)
1) GTP => Formamidopyrimidine nucleoside triphosphate. GTP + H2O <=> Formamidopyrimidine nucleoside triphosphate (R00428, EC 3.5.4.16). Catalysed by GTP cyclohydrolase IA: folE (RNZ46_02095), folE (RNZ46_03015), folE (RNZ46_14545).
2) Formamidopyrimidine nucleoside triphosphate => 2,5-Diaminopyrimidine nucleoside triphosphate. Formamidopyrimidine nucleoside triphosphate + H2O <=> 2,5-Diaminopyrimidine nucleoside triphosphate + Formate (R05046, EC 3.5.4.16). Catalysed by GTP cyclohydrolase IA: folE.
3) 2,5-Diaminopyrimidine nucleoside triphosphate <=> 2,5-Diamino-6-(5'-triphosphoryl-3',4'-trihydroxy-2'-oxopentyl)-amino-4-oxopyrimidine (R05048, EC 3.5.4.16). Catalysed by GTP cyclohydrolase IA: folE.
4) 2,5-Diamino-6-(5'-triphosphoryl-3',4'-trihydroxy-2'-oxopentyl)-amino-4-oxopyrimidine => 7,8-Dihydroneopterin 3'-triphosphate. 7,8-Dihydroneopterin 3'-triphosphate + H2O <=> 2,5-Diamino-6-(5'-triphosphoryl-3',4'-trihydroxy-2'-oxopentyl)-amino-4-oxopyrimidine (R04639, EC 3.5.4.16). Catalysed by GTP cyclohydrolase IA: folE.
5) 7,8-Dihydroneopterin 3'-triphosphate => Dihydroneopterin phosphate. Reaction R04638.
6) Dihydroneopterin phosphate => 7,8-Dihydroneopterin. Reaction R04621.
- Alternative to steps 5-6: 7,8-Dihydroneopterin 3'-triphosphate => 7,8-Dihydroneopterin. 7,8-Dihydroneopterin 3'-triphosphate + 3 H2O <=> 7,8-Dihydroneopterin + 3 Orthophosphate (R04620, EC 3.1.3.1). Catalysed by alkaline phosphatase: RNZ46_07550.
7) 7,8-Dihydroneopterin => 6-(Hydroxymethyl)-7,8-dihydropterin. 7,8-Dihydroneopterin <=> Glycolaldehyde + 6-(Hydroxymethyl)-7,8-dihydropterin (R03504, EC 4.1.2.25). Catalysed by 7,8-dihydroneopterin aldolase/epimerase/oxygenase: folB (RNZ46_07050).
8) 6-(Hydroxymethyl)-7,8-dihydropterin => 6-Hydroxymethyl-7,8-dihydropterin diphosphate. Reaction R03503.
9) From the product of step 7: 6-(Hydroxymethyl)-7,8-dihydropterin => Dihydropteroate. 6-(Hydroxymethyl)-7,8-dihydropterin + 4-Aminobenzoate <=> Dihydropteroate + H2O (R03066, EC 2.5.1.15). Catalysed by dihydropteroate synthase: folP (RNZ46_10690).
10) From the product of step 8: 6-Hydroxymethyl-7,8-dihydropterin diphosphate => Dihydropteroate. 6-Hydroxymethyl-7,8-dihydropterin diphosphate + 4-Aminobenzoate <=> Diphosphate + Dihydropteroate (R03067, EC 2.5.1.15). Catalysed by dihydropteroate synthase: folP.
11) Dihydropteroate => Dihydrofolate. ATP + Dihydropteroate + L-Glutamate <=> ADP + Orthophosphate + Dihydrofolate (R02237, EC 6.3.2.12, 6.3.2.17). Catalysed by dihydrofolate synthase / folylpolyglutamate synthase: RNZ46_04000.
12) Dihydrofolate <=> Tetrahydrofolate. Reaction R00936 or R00939.

## Further reactions
- GTP => 2,5-Diamino-6-(5-phospho-D-ribosylamino)pyrimidin-4(3H)-one. GTP + 4 H2O <=> Formate + 2,5-Diamino-6-(5-phospho-D-ribosylamino)pyrimidin-4(3H)-one + 2 Orthophosphate (R00425, EC 3.5.4.25). Catalysed by 3,4-dihydroxy 2-butanone 4-phosphate synthase / GTP cyclohydrolase II: ribB (RNZ46_00565).
- GTP => (8S)-3',8-Cyclo-7,8-dihydroguanosine 5'-triphosphate. GTP + S-Adenosyl-L-methionine + Reduced acceptor <=> (8S)-3',8-Cyclo-7,8-dihydroguanosine 5'-triphosphate + 5'-Deoxyadenosine + L-Methionine + Acceptor (R09394, EC 4.1.99.22). Catalysed by GTP 3',8-cyclase: moaA (RNZ46_14010).
- (8S)-3',8-Cyclo-7,8-dihydroguanosine 5'-triphosphate => Precursor Z. (8S)-3',8-Cyclo-7,8-dihydroguanosine 5'-triphosphate + H2O <=> Precursor Z + Diphosphate (R11372, EC 4.6.1.17). Catalysed by cyclic pyranopterin monophosphate synthase: moaCB (RNZ46_14015).
- 7,8-Dihydroneopterin => 7,8-Dihydroxanthopterin. 7,8-Dihydroneopterin + Oxygen <=> 7,8-Dihydroxanthopterin + Formate + Glycolaldehyde (R11037, EC 1.13.11.81). Catalysed by 7,8-dihydroneopterin aldolase/epimerase/oxygenase: folB.
- 7,8-Dihydroneopterin <=> 7,8-Dihydromonapterin (R11073, EC 5.1.99.8). Catalysed by 7,8-dihydroneopterin aldolase/epimerase/oxygenase: folB.
- Tetrahydrofolate <=> THF-L-glutamate. ATP + Tetrahydrofolate + L-Glutamate <=> ADP + Orthophosphate + THF-L-glutamate (R00942, EC 6.3.2.17). Catalysed by dihydrofolate synthase / folylpolyglutamate synthase: RNZ46_04000.
- 4a-Hydroxytetrahydrobiopterin => Dihydrobiopterin. 4a-Hydroxytetrahydrobiopterin <=> Dihydrobiopterin + H2O (R04734, EC 4.2.1.96). Catalysed by 4a-hydroxytetrahydrobiopterin dehydratase: RNZ46_00925.
- THF-polyglutamate <=> THF-polyglutamate. ATP + THF-polyglutamate(n) + L-Glutamate <=> ADP + Orthophosphate + THF-polyglutamate(n+1) (R04241, EC 6.3.2.17). Catalysed by dihydrofolate synthase / folylpolyglutamate synthase: RNZ46_04000.

This pathway is Folate biosynthesis - Hwangdonia lutea.
KEGG pathway hws00790
Class: Metabolism > Metabolism of cofactors and vitamins
